Fatty acid biosynthesis - Columba livia (rock pigeon)
KEGG pathway clv00061
Organism: Columba livia (rock pigeon) (Eukaryotes > Animals > Birds > other Neoaves)
The steps and any description are KEGG's general ones. This genome's genes are matched to them by orthology.
Class: Metabolism > Lipid metabolism

[Fatty acid biosynthesis, elongation (module M00083, complete in this genome)]
Step 1: Acetyl-[acyl-carrier protein] + Malonyl-[acyl-carrier protein] => Acetoacetyl-[acp]. Acetyl-[acyl-carrier protein] + Malonyl-[acyl-carrier protein] <=> Acetoacetyl-[acp] + CO2 + Acyl-carrier protein (R04355, EC 2.3.1.179, 2.3.1.85). Catalysed by fatty acid synthase, animal type: FASN (102086015); 3-oxoacyl-[acyl-carrier-protein] synthase II: OXSM (102097197).
Step 2: Acetoacetyl-[acp] <=> (3R)-3-Hydroxybutanoyl-[acyl-carrier protein]. (3R)-3-Hydroxybutanoyl-[acyl-carrier protein] + NADP+ <=> Acetoacetyl-[acp] + NADPH + H+ (R04533, EC 2.3.1.85, 1.1.1.-). Catalysed by fatty acid synthase, animal type: FASN; carbonyl reductase 4 / 3-oxoacyl-[acyl-carrier protein] reductase beta subunit: CBR4 (102089643).
Step 3: (3R)-3-Hydroxybutanoyl-[acyl-carrier protein] <=> But-2-enoyl-[acyl-carrier protein]. (3R)-3-Hydroxybutanoyl-[acyl-carrier protein] <=> But-2-enoyl-[acyl-carrier protein] + H2O (R04428, EC 2.3.1.85, 4.2.1.-). Catalysed by fatty acid synthase, animal type: FASN; 3-hydroxyacyl-thioester dehydratase, animal type: HTD2 (106145808).
Step 4: But-2-enoyl-[acyl-carrier protein] <=> Butyryl-[acp]. Butyryl-[acp] + NADP+ <=> But-2-enoyl-[acyl-carrier protein] + NADPH + H+ (R04430, EC 2.3.1.85, 1.3.1.-). Catalysed by fatty acid synthase, animal type: FASN; mitochondrial enoyl-[acyl-carrier protein] reductase / trans-2-enoyl-CoA reductase: MECR (102096502).
Step 5: Butyryl-[acp] + Malonyl-[acyl-carrier protein] => 3-Oxohexanoyl-[acp]. Butyryl-[acp] + Malonyl-[acyl-carrier protein] <=> 3-Oxohexanoyl-[acp] + CO2 + Acyl-carrier protein (R04952, EC 2.3.1.179, 2.3.1.85). Catalysed by fatty acid synthase, animal type: FASN; 3-oxoacyl-[acyl-carrier-protein] synthase II: OXSM.
Step 6: 3-Oxohexanoyl-[acp] <=> (3R)-3-Hydroxyhexanoyl-[acyl-carrier protein]. (3R)-3-Hydroxyhexanoyl-[acyl-carrier protein] + NADP+ <=> 3-Oxohexanoyl-[acp] + NADPH + H+ (R04953, EC 2.3.1.85, 1.1.1.-). Catalysed by fatty acid synthase, animal type: FASN; carbonyl reductase 4 / 3-oxoacyl-[acyl-carrier protein] reductase beta subunit: CBR4.
Step 7: (3R)-3-Hydroxyhexanoyl-[acyl-carrier protein] <=> trans-Hex-2-enoyl-[acp]. (3R)-3-Hydroxyhexanoyl-[acyl-carrier protein] <=> trans-Hex-2-enoyl-[acp] + H2O (R04954, EC 2.3.1.85, 4.2.1.-). Catalysed by fatty acid synthase, animal type: FASN; 3-hydroxyacyl-thioester dehydratase, animal type: HTD2.
Step 8: trans-Hex-2-enoyl-[acp] <=> Hexanoyl-[acp]. Hexanoyl-[acp] + NADP+ <=> trans-Hex-2-enoyl-[acp] + NADPH + H+ (R04956, EC 2.3.1.85, 1.3.1.-). Catalysed by fatty acid synthase, animal type: FASN; mitochondrial enoyl-[acyl-carrier protein] reductase / trans-2-enoyl-CoA reductase: MECR.
Step 9: Hexanoyl-[acp] + Malonyl-[acyl-carrier protein] => 3-Oxooctanoyl-[acp]. Hexanoyl-[acp] + Malonyl-[acyl-carrier protein] <=> 3-Oxooctanoyl-[acp] + CO2 + Acyl-carrier protein (R04957, EC 2.3.1.179, 2.3.1.85). Catalysed by fatty acid synthase, animal type: FASN; 3-oxoacyl-[acyl-carrier-protein] synthase II: OXSM.
Step 10: 3-Oxooctanoyl-[acp] <=> (3R)-3-Hydroxyoctanoyl-[acyl-carrier protein]. (3R)-3-Hydroxyoctanoyl-[acyl-carrier protein] + NADP+ <=> 3-Oxooctanoyl-[acp] + NADPH + H+ (R04536, EC 2.3.1.85, 1.1.1.-). Catalysed by fatty acid synthase, animal type: FASN; carbonyl reductase 4 / 3-oxoacyl-[acyl-carrier protein] reductase beta subunit: CBR4.
Step 11: (3R)-3-Hydroxyoctanoyl-[acyl-carrier protein] <=> trans-Oct-2-enoyl-[acp]. (3R)-3-Hydroxyoctanoyl-[acyl-carrier protein] <=> trans-Oct-2-enoyl-[acp] + H2O (R04537, EC 2.3.1.85, 4.2.1.-). Catalysed by fatty acid synthase, animal type: FASN; 3-hydroxyacyl-thioester dehydratase, animal type: HTD2.
Step 12: trans-Oct-2-enoyl-[acp] <=> Octanoyl-[acp]. Octanoyl-[acp] + NADP+ <=> trans-Oct-2-enoyl-[acp] + NADPH + H+ (R04959, EC 2.3.1.85, 1.3.1.-). Catalysed by fatty acid synthase, animal type: FASN; mitochondrial enoyl-[acyl-carrier protein] reductase / trans-2-enoyl-CoA reductase: MECR.
Step 13: Octanoyl-[acp] + Malonyl-[acyl-carrier protein] => 3-Oxodecanoyl-[acp]. Octanoyl-[acp] + Malonyl-[acyl-carrier protein] <=> 3-Oxodecanoyl-[acp] + CO2 + Acyl-carrier protein (R04960, EC 2.3.1.179, 2.3.1.85). Catalysed by fatty acid synthase, animal type: FASN; 3-oxoacyl-[acyl-carrier-protein] synthase II: OXSM.
Step 14: 3-Oxodecanoyl-[acp] <=> (3R)-3-Hydroxydecanoyl-[acyl-carrier protein]. (3R)-3-Hydroxydecanoyl-[acyl-carrier protein] + NADP+ <=> 3-Oxodecanoyl-[acp] + NADPH (R04534, EC 2.3.1.85, 1.1.1.-). Catalysed by fatty acid synthase, animal type: FASN; carbonyl reductase 4 / 3-oxoacyl-[acyl-carrier protein] reductase beta subunit: CBR4.
Step 15: (3R)-3-Hydroxydecanoyl-[acyl-carrier protein] <=> trans-Dec-2-enoyl-[acp]. (3R)-3-Hydroxydecanoyl-[acyl-carrier protein] <=> trans-Dec-2-enoyl-[acp] + H2O (R04535, EC 2.3.1.85, 4.2.1.-). Catalysed by fatty acid synthase, animal type: FASN; 3-hydroxyacyl-thioester dehydratase, animal type: HTD2.
Step 16: trans-Dec-2-enoyl-[acp] <=> Decanoyl-[acp]. Decanoyl-[acp] + NADP+ <=> trans-Dec-2-enoyl-[acp] + NADPH + H+ (R04962, EC 2.3.1.85, 1.3.1.-). Catalysed by fatty acid synthase, animal type: FASN; mitochondrial enoyl-[acyl-carrier protein] reductase / trans-2-enoyl-CoA reductase: MECR.
Step 17: Decanoyl-[acp] + Malonyl-[acyl-carrier protein] => 3-Oxododecanoyl-[acp]. Decanoyl-[acp] + Malonyl-[acyl-carrier protein] <=> 3-Oxododecanoyl-[acp] + CO2 + Acyl-carrier protein (R04963, EC 2.3.1.179, 2.3.1.85). Catalysed by fatty acid synthase, animal type: FASN; 3-oxoacyl-[acyl-carrier-protein] synthase II: OXSM.
Step 18: 3-Oxododecanoyl-[acp] <=> (3R)-3-Hydroxydodecanoyl-[acyl-carrier protein]. (3R)-3-Hydroxydodecanoyl-[acyl-carrier protein] + NADP+ <=> 3-Oxododecanoyl-[acp] + NADPH + H+ (R04964, EC 2.3.1.85, 1.1.1.-). Catalysed by fatty acid synthase, animal type: FASN; carbonyl reductase 4 / 3-oxoacyl-[acyl-carrier protein] reductase beta subunit: CBR4.
Step 19: (3R)-3-Hydroxydodecanoyl-[acyl-carrier protein] <=> trans-Dodec-2-enoyl-[acp]. (3R)-3-Hydroxydodecanoyl-[acyl-carrier protein] <=> trans-Dodec-2-enoyl-[acp] + H2O (R04965, EC 2.3.1.85, 4.2.1.-). Catalysed by fatty acid synthase, animal type: FASN; 3-hydroxyacyl-thioester dehydratase, animal type: HTD2.
Step 20: trans-Dodec-2-enoyl-[acp] <=> Dodecanoyl-[acyl-carrier protein]. Dodecanoyl-[acyl-carrier protein] + NADP+ <=> trans-Dodec-2-enoyl-[acp] + NADPH + H+ (R04725, EC 2.3.1.85, 1.3.1.-). Catalysed by fatty acid synthase, animal type: FASN; mitochondrial enoyl-[acyl-carrier protein] reductase / trans-2-enoyl-CoA reductase: MECR.
Step 21: Dodecanoyl-[acyl-carrier protein] + Malonyl-[acyl-carrier protein] => 3-Oxotetradecanoyl-[acp]. Dodecanoyl-[acyl-carrier protein] + Malonyl-[acyl-carrier protein] <=> 3-Oxotetradecanoyl-[acp] + CO2 + Acyl-carrier protein (R04726, EC 2.3.1.179, 2.3.1.85). Catalysed by fatty acid synthase, animal type: FASN; 3-oxoacyl-[acyl-carrier-protein] synthase II: OXSM.
Step 22: 3-Oxotetradecanoyl-[acp] <=> (3R)-3-Hydroxytetradecanoyl-[acyl-carrier protein]. (3R)-3-Hydroxytetradecanoyl-[acyl-carrier protein] + NADP+ <=> 3-Oxotetradecanoyl-[acp] + NADPH + H+ (R04566, EC 2.3.1.85, 1.1.1.-). Catalysed by fatty acid synthase, animal type: FASN; carbonyl reductase 4 / 3-oxoacyl-[acyl-carrier protein] reductase beta subunit: CBR4.
Step 23: (3R)-3-Hydroxytetradecanoyl-[acyl-carrier protein] <=> trans-Tetradec-2-enoyl-[acp]. (3R)-3-Hydroxytetradecanoyl-[acyl-carrier protein] <=> trans-Tetradec-2-enoyl-[acp] + H2O (R04568, EC 2.3.1.85, 4.2.1.-). Catalysed by fatty acid synthase, animal type: FASN; 3-hydroxyacyl-thioester dehydratase, animal type: HTD2.
Step 24: trans-Tetradec-2-enoyl-[acp] <=> Tetradecanoyl-[acp]. Tetradecanoyl-[acp] + NADP+ <=> trans-Tetradec-2-enoyl-[acp] + NADPH + H+ (R04967, EC 2.3.1.85, 1.3.1.-). Catalysed by fatty acid synthase, animal type: FASN; mitochondrial enoyl-[acyl-carrier protein] reductase / trans-2-enoyl-CoA reductase: MECR.
Step 25: Tetradecanoyl-[acp] + Malonyl-[acyl-carrier protein] => 3-Oxohexadecanoyl-[acp]. Tetradecanoyl-[acp] + Malonyl-[acyl-carrier protein] <=> 3-Oxohexadecanoyl-[acp] + CO2 + Acyl-carrier protein (R04968, EC 2.3.1.179, 2.3.1.85). Catalysed by fatty acid synthase, animal type: FASN; 3-oxoacyl-[acyl-carrier-protein] synthase II: OXSM.
Step 26: 3-Oxohexadecanoyl-[acp] <=> (3R)-3-Hydroxypalmitoyl-[acyl-carrier protein]. (3R)-3-Hydroxypalmitoyl-[acyl-carrier protein] + NADP+ <=> 3-Oxohexadecanoyl-[acp] + NADPH + H+ (R04543, EC 2.3.1.85, 1.1.1.-). Catalysed by fatty acid synthase, animal type: FASN; carbonyl reductase 4 / 3-oxoacyl-[acyl-carrier protein] reductase beta subunit: CBR4.
Step 27: (3R)-3-Hydroxypalmitoyl-[acyl-carrier protein] <=> trans-Hexadec-2-enoyl-[acp]. (3R)-3-Hydroxypalmitoyl-[acyl-carrier protein] <=> trans-Hexadec-2-enoyl-[acp] + H2O (R04544, EC 2.3.1.85, 4.2.1.-). Catalysed by fatty acid synthase, animal type: FASN; 3-hydroxyacyl-thioester dehydratase, animal type: HTD2.
Step 28: trans-Hexadec-2-enoyl-[acp] <=> Hexadecanoyl-[acp]. Hexadecanoyl-[acp] + NADP+ <=> trans-Hexadec-2-enoyl-[acp] + NADPH + H+ (R04970, EC 2.3.1.85, 1.3.1.-). Catalysed by fatty acid synthase, animal type: FASN; mitochondrial enoyl-[acyl-carrier protein] reductase / trans-2-enoyl-CoA reductase: MECR.

[Fatty acid biosynthesis, initiation (module M00082, complete in this genome)]
Step 1: Acetyl-CoA <=> Malonyl-CoA. ATP + Acetyl-CoA + HCO3- <=> ADP + Orthophosphate + Malonyl-CoA (R00742, EC 6.4.1.2). Catalysed by acetyl-CoA carboxylase / biotin carboxylase 2: ACACB (102094512); acetyl-CoA carboxylase / biotin carboxylase 1: ACACA (102090895).
Step 2: Malonyl-CoA => Malonyl-[acyl-carrier protein]. Malonyl-CoA + Acyl-carrier protein <=> CoA + Malonyl-[acyl-carrier protein] (R01626, EC 2.3.1.39, 2.3.1.85). Catalysed by [acyl-carrier-protein] S-malonyltransferase: MCAT (102087408); fatty acid synthase, animal type: FASN.
Step 3: From the substrate of step 1: Acetyl-CoA => Acetyl-[acyl-carrier protein]. Acetyl-CoA + Acyl-carrier protein <=> CoA + Acetyl-[acyl-carrier protein] (R01624, EC 2.3.1.85). Catalysed by fatty acid synthase, animal type: FASN.
Step 4: Acetyl-[acyl-carrier protein] + Malonyl-[acyl-carrier protein] => Acetoacetyl-[acp]. Reaction R04355 (FASN, OXSM), as in step 1 of module M00083.

[Further reactions]
* Hexadecanoic acid => Palmitoyl-CoA. ATP + Hexadecanoic acid + CoA <=> AMP + Palmitoyl-CoA + Diphosphate (R01280, EC 6.2.1.3). Catalysed by long-chain-fatty-acid---CoA ligase: ACSL4 (102088945), ACSL1 (102090199), ACSL3 (102090615), ACSL5 (102091432), ACSL6 (102096732); long-chain-fatty-acid---CoA ligase: ACSBG2 (102090690), ACSBG1 (102096345).
* Acyl-[acyl-carrier protein] + Malonyl-[acyl-carrier protein] => 3-Oxoacyl-[acyl-carrier protein]. Acyl-[acyl-carrier protein] + Malonyl-[acyl-carrier protein] <=> 3-Oxoacyl-[acyl-carrier protein] + CO2 + Acyl-carrier protein (R02768, EC 2.3.1.179). Catalysed by 3-oxoacyl-[acyl-carrier-protein] synthase II: OXSM.
* 3-Oxoacyl-[acyl-carrier protein] <=> (3R)-3-Hydroxyacyl-[acyl-carrier protein]. (3R)-3-Hydroxyacyl-[acyl-carrier protein] + NADP+ <=> 3-Oxoacyl-[acyl-carrier protein] + NADPH + H+ (R02767, EC 1.1.1.-). Catalysed by carbonyl reductase 4 / 3-oxoacyl-[acyl-carrier protein] reductase beta subunit: CBR4.
* (3R)-3-Hydroxyacyl-[acyl-carrier protein] <=> trans-2,3-Dehydroacyl-[acyl-carrier protein]. (3R)-3-Hydroxyacyl-[acyl-carrier protein] <=> trans-2,3-Dehydroacyl-[acyl-carrier protein] + H2O (R10208, EC 4.2.1.-). Catalysed by 3-hydroxyacyl-thioester dehydratase, animal type: HTD2.
* trans-2,3-Dehydroacyl-[acyl-carrier protein] <=> Acyl-[acyl-carrier protein]. Acyl-[acyl-carrier protein] + NADP+ <=> trans-2,3-Dehydroacyl-[acyl-carrier protein] + NADPH + H+ (R01404, EC 1.3.1.-). Catalysed by fatty acid synthase, animal type: FASN; mitochondrial enoyl-[acyl-carrier protein] reductase / trans-2-enoyl-CoA reductase: MECR.
* Hexadecanoyl-[acp] + Malonyl-[acyl-carrier protein] => 3-Oxostearoyl-[acp]. Hexadecanoyl-[acp] + Malonyl-[acyl-carrier protein] <=> 3-Oxostearoyl-[acp] + Acyl-carrier protein + CO2 (R07762, EC 2.3.1.179). Catalysed by 3-oxoacyl-[acyl-carrier-protein] synthase II: OXSM.
* Octanoyl-[acp] => Octanoic acid. Octanoyl-[acp] + H2O <=> Acyl-carrier protein + Octanoic acid (R08157, EC 3.1.2.21). Catalysed by medium-chain acyl-[acyl-carrier-protein] hydrolase: OLAH (102084717).
* Decanoyl-[acp] => Decanoic acid. Decanoyl-[acp] + H2O <=> Acyl-carrier protein + Decanoic acid (R08158, EC 3.1.2.21). Catalysed by medium-chain acyl-[acyl-carrier-protein] hydrolase: OLAH.
* Dodecanoyl-[acyl-carrier protein] => Dodecanoic acid. Dodecanoyl-[acyl-carrier protein] + H2O <=> Acyl-carrier protein + Dodecanoic acid (R04014, EC 3.1.2.21). Catalysed by medium-chain acyl-[acyl-carrier-protein] hydrolase: OLAH.
* Tetradecanoyl-[acp] => Tetradecanoic acid. Tetradecanoyl-[acp] + H2O <=> Acyl-carrier protein + Tetradecanoic acid (R08159, EC 3.1.2.14). Catalysed by fatty acid synthase, animal type: FASN.
* Hexadecanoyl-[acp] => Hexadecanoic acid. Hexadecanoyl-[acp] + H2O <=> Acyl-carrier protein + Hexadecanoic acid (R01706, EC 2.3.1.85). Catalysed by fatty acid synthase, animal type: FASN.
* Malonyl-CoA + Acetyl-CoA => Long-chain fatty acid. Acetyl-CoA + n Malonyl-CoA + 2n NADPH + 2n H+ <=> Long-chain fatty acid + n CO2 + 2n NADP+ + (n+1) CoA + n H2O (R05188, EC 2.3.1.85). Catalysed by fatty acid synthase, animal type: FASN.
* Long-chain fatty acid => Long-chain acyl-CoA. ATP + Long-chain fatty acid + CoA <=> AMP + Diphosphate + Long-chain acyl-CoA (R00390, EC 6.2.1.3). Catalysed by long-chain-fatty-acid---CoA ligase: ACSL4, ACSL1, ACSL3, ACSL5, ACSL6; long-chain-fatty-acid---CoA ligase: ACSBG2, ACSBG1.
* Malonate => Malonyl-CoA. ATP + Malonate + CoA <=> AMP + Diphosphate + Malonyl-CoA (R12300, EC 6.2.1.76, 6.2.1.-). Catalysed by malonyl-CoA/methylmalonyl-CoA synthetase: ACSF3 (102096424).
* Long-chain acyl-[acyl-carrier protein] => Long-chain fatty acid. Long-chain acyl-[acyl-carrier protein] + H2O <=> Acyl-carrier protein + Long-chain fatty acid (R12329, EC 3.1.2.21). Catalysed by medium-chain acyl-[acyl-carrier-protein] hydrolase: OLAH.

[Other genes on the map]
* NDUFAB1 (106145766): acyl carrier protein, mitochondrial [K03955]

[Modules complete in this genome]
* beta-Oxidation, acyl-CoA synthesis (M00086)
* Fatty acid biosynthesis, initiation (M00082)
* Fatty acid biosynthesis, elongation (M00083)
